Pathway: Chloroalkane and chloroalkene degradation - Frankia alni
KEGG pathway fal00625
Organism: Frankia alni (Prokaryotes > Bacteria > Actinomycetota > Frankia)
Genes are placed on KEGG's reference pathway by orthology. The organism may not use every step.
Class: Metabolism > Xenobiotics biodegradation and metabolism

Reactions
- Chloroacetaldehyde => Chloroacetic acid. Chloroacetaldehyde + NAD+ + H2O <=> Chloroacetic acid + NADH + H+ (R05286, EC 1.2.1.3). Catalysed by aldehyde dehydrogenase (NAD+): FRAAL0315, FRAAL1388, FRAAL2632, FRAAL2896, aldH (FRAAL3375), FRAAL3552, FRAAL4114, FRAAL4196, FRAAL4757, FRAAL5273.
- trans-3-Chloro-2-propene-1-ol => trans-3-Chloroallyl aldehyde. trans-3-Chloro-2-propene-1-ol + NAD+ <=> trans-3-Chloroallyl aldehyde + NADH + H+ (R05233, EC 1.1.1.1). Catalysed by S-(hydroxymethyl)glutathione dehydrogenase / alcohol dehydrogenase: FRAAL5467; alcohol dehydrogenase, propanol-preferring: FRAAL0607, FRAAL1637, Putative oxidoreductase (FRAAL2487), FRAAL4033.
- trans-3-Chloroallyl aldehyde => trans-3-Chloroacrylic acid. trans-3-Chloroallyl aldehyde + H2O <=> trans-3-Chloroacrylic acid + 2 H+ (R05237, EC 1.2.1.3). Catalysed by aldehyde dehydrogenase (NAD+): FRAAL0315, FRAAL1388, FRAAL2632, FRAAL2896, aldH, FRAAL3552, FRAAL4114, FRAAL4196, FRAAL4757, FRAAL5273.
- cis-3-Chloro-2-propene-1-ol => cis-3-Chloroallyl aldehyde. cis-3-Chloro-2-propene-1-ol + NAD+ <=> cis-3-Chloroallyl aldehyde + NADH + H+ (R05234, EC 1.1.1.1). Catalysed by S-(hydroxymethyl)glutathione dehydrogenase / alcohol dehydrogenase: FRAAL5467; alcohol dehydrogenase, propanol-preferring: FRAAL0607, FRAAL1637, Putative oxidoreductase, FRAAL4033.
- cis-3-Chloroallyl aldehyde => cis-3-Chloroacrylic acid. cis-3-Chloroallyl aldehyde + H2O <=> cis-3-Chloroacrylic acid + 2 H+ (R05238, EC 1.2.1.3). Catalysed by aldehyde dehydrogenase (NAD+): FRAAL0315, FRAAL1388, FRAAL2632, FRAAL2896, aldH, FRAAL3552, FRAAL4114, FRAAL4196, FRAAL4757, FRAAL5273.
- Acetylene => Ethylene. Acetylene + Reduced ferredoxin + 2 H+ + ATP + H2O <=> Ethylene + Oxidized ferredoxin + ADP + Orthophosphate (R05496, EC 1.18.6.1). Catalysed by nitrogenase molybdenum-iron protein alpha chain: nifD (FRAAL6812); nitrogenase iron protein NifH: nifH (FRAAL6813); nitrogenase molybdenum-iron protein beta chain: nifK (FRAAL6811).
